Pathway: Cocaine addiction - Otolemur garnettii (small-eared galago)
KEGG pathway oga05030
Organism: Otolemur garnettii (small-eared galago) (Eukaryotes > Animals > Mammals > Primates)
Projected from a reference pathway through KEGG orthologs, so not all of it need apply to this organism.
Class: Human Diseases > Substance dependence

Interactions and regulation (reference wiring, genes placed by orthology)
- L-Glutamate activates GRM2/GRM3.
- GRM2/GRM3 activates GNAI3/GNAI1/GNAI2.
- GNAI3/GNAI1/GNAI2 inhibits ADCY5.
- ADCY5 activates 3',5'-Cyclic AMP.
- 3',5'-Cyclic AMP activates PRKACA/PRKACB.
- Dopamine activates DRD1 and DRD2.
- DRD2 activates GNAI3/GNAI1/GNAI2.
- DRD1 activates 100966244 [GNAS]/100966563 [GNAS].
- 100966244 [GNAS]/100966563 [GNAS] activates ADCY5.
- Cocaine (USP) inhibits SLC6A3.
- PRKACA/PRKACB activates CREB1 group (CREB1, ATF2, ATF4, CREB3, CREB3L2, CREB3L3, CREB3L1, CREB3L4, CREB5, ATF6B).
- CREB1 group induces expression of PDYN and BDNF.
- GPSM1 inhibits GNAI3/GNAI1/GNAI2.
- RGS9 inhibits GNAI3/GNAI1/GNAI2.
- GRIN1 group (GRIN1, GRIN2A, GRIN2B, GRIN2C, GRIN2D, GRIN3A, GRIN3B) binds DLG4.
- CDK5R1 binds CDK5.
- CDK5 activates DLG4 and PPP1R1B by phosphorylation.
- PPP1R1B inhibits PRKACA/PRKACB.
- The complex of JUN + FOSB induces expression of GRIA2, NFKB1/RELA and CDK5.

Genes
- MAOB (100944892): amine oxidase [flavin-containing] B [K00274; EC 1.4.3.4]
- MAOA (100966845): amine oxidase [flavin-containing] A [K00274; EC 1.4.3.4]
- TH (100957987): tyrosine 3-monooxygenase isoform X2 [K00501; EC 1.14.16.2]
- DDC (100944231): aromatic-L-amino-acid decarboxylase [K01593; EC 4.1.1.28, 4.1.1.105]
- CDK5 (100955137): cyclin-dependent-like kinase 5 [K02090; EC 2.7.11.22]
- NFKB1 (100951061): nuclear factor NF-kappa-B p105 subunit isoform X1 [K02580]
- DRD1 (100967027): D(1A) dopamine receptor [K04144]
- DRD2 (100940737): dopamine receptor D2 [K04145]
- PRKACA (100964083): cAMP-dependent protein kinase catalytic subunit alpha isoform X1 [K04345; EC 2.7.11.11]
- PRKACB (100966533): cAMP-dependent protein kinase catalytic subunit beta isoform X1 [K04345; EC 2.7.11.11]
- BDNF (100958946): brain-derived neurotrophic factor isoform X2 [K04355]
- ATF4 (100940993): cyclic AMP-dependent transcription factor ATF-4 [K04374]
- JUN (100965098): transcription factor AP-1 [K04448]
- ATF2 (100966891): cyclic AMP-dependent transcription factor ATF-2 [K04450]
- GRM2 (100967190): metabotropic glutamate receptor 2 [K04605]
- GRM3 (100966520): metabotropic glutamate receptor 3 [K04606]
- GNAI3 (100945007): guanine nucleotide-binding protein G(k) subunit alpha [K04630]
- GNAI1 (100962000): guanine nucleotide-binding protein G(i) subunit alpha-1 isoform X2 [K04630]
- GNAI2 (100962114): guanine nucleotide-binding protein G(i) subunit alpha-2 [K04630]
- 100966244: neuroendocrine secretory protein 55 [K04632]
- 100966563: guanine nucleotide-binding protein G(s) subunit alpha isoforms XLas isoform X1 [K04632]
- RELA (100957990): transcription factor p65 isoform X3 [K04735]
- SLC6A3 (100965905): sodium-dependent dopamine transporter [K05036]
- GRIA2 (100965104): glutamate receptor 2 isoform X2 [K05198]
- GRIN1 (100963635): glutamate receptor ionotropic, NMDA 1 isoform X2 [K05208]
- GRIN2A (100943201): glutamate receptor ionotropic, NMDA 2A isoform X1 [K05209]
- GRIN2B (100966817): glutamate receptor ionotropic, NMDA 2B [K05210]
- GRIN2C (100955117): glutamate receptor ionotropic, NMDA 2C [K05211]
- GRIN2D (100962947): glutamate receptor ionotropic, NMDA 2D [K05212]
- GRIN3A (100959828): glutamate receptor ionotropic, NMDA 3A [K05213]
- GRIN3B (100962049): glutamate receptor ionotropic, NMDA 3B [K05214]
- CREB1 (100964324): cyclic AMP-responsive element-binding protein 1 isoform X2 [K05870]
- ADCY5 (100942320): LOW QUALITY PROTEIN: adenylate cyclase type 5 [K08045; EC 4.6.1.1]
- SLC18A1 (100947676): chromaffin granule amine transporter isoform X1 [K08155]
- SLC18A2 (100960769): synaptic vesicular amine transporter [K08155]
- FOSB (100959899): protein fosB [K09029]
- CREB5 (100952718): cyclic AMP-responsive element-binding protein 5 isoform X1 [K09047]
- CREB3 (100941510): LOW QUALITY PROTEIN: cyclic AMP-responsive element-binding protein 3 [K09048]
- CREB3L2 (100951671): cyclic AMP-responsive element-binding protein 3-like protein 2 [K09048]
- CREB3L3 (100952085): cyclic AMP-responsive element-binding protein 3-like protein 3 isoform X1 [K09048]
- CREB3L1 (100955062): cyclic AMP-responsive element-binding protein 3-like protein 1 [K09048]
- CREB3L4 (100966324): cyclic AMP-responsive element-binding protein 3-like protein 4 [K09048]
- ATF6B (100951769): cyclic AMP-dependent transcription factor ATF-6 beta isoform X2 [K09049]
- CDK5R1 (100966496): cyclin-dependent kinase 5 activator 1 [K11716]
- DLG4 (100946622): disks large homolog 4 isoform X3 [K11828]
- RGS9 (100964025): regulator of G-protein signaling 9 [K13765]
- PPP1R1B (100955947): protein phosphatase 1 regulatory subunit 1B [K15494]
- GPSM1 (100944954): G-protein signaling modulator 1 [K15839]
- PDYN (100944080): proenkephalin-B [K15840]
